MapMan bin: Protein homeostasis > protein quality control > plastidial Hsp70 chaperone system > chaperone (cpHsc70)
Species: Malus domestica
Database: MapMan bin assignment (PLAZA 5.0)
Identifier: 19.1.4.1
Parent bin: Protein homeostasis > protein quality control > plastidial Hsp70 chaperone system

Genes assigned to this bin (3):
- MD08G1242400
- MD15G1436200
- MD15G1436300
